Teichoic acid biosynthesis - Sphaerochaeta pleomorpha
KEGG pathway sgp00552
Organism: Sphaerochaeta pleomorpha (Prokaryotes > Bacteria > Spirochaetota > Sphaerochaeta)
Genes are placed on KEGG's reference pathway by orthology. The organism may not use every step.
Class: Metabolism > Glycan biosynthesis and metabolism

Teichoic acids (TAs) are a class of cell surface glycopolymers found in the cell wall of Gram-positive bacteria. They are anionic polymers consisting of glycerol phosphate (GroP) or ribitol phosphate (RboP) repeat units linked by phosphodiester bonds. There are two types of teichoic acids: wall teichoic acid (WTA), which is attached to peptidoglycan by a disaccharide linkage unit, and lipoteichoic acid (LTA), which is attached to the plasma membrane by the Glc-DAG anchor. The repat units of both WTA and LTA may further be modified by glycosyl residues and/or D-alanine esters, generating structural variations.

Reactions:
  CDP-choline + (FucNAc4N)1 (GalNAc)2 (Glc)1 (Rib-ol)1 (P)1 (PP-Und)1 => (Cho)1 (FucNAc4N)1 (GalNAc)2 (Glc)1 (Rib-ol)1 (P)2 (PP-Und)1. CDP-choline + G13199 <=> CMP + G13200 (R12821, EC 2.7.8.-). Catalysed by lipopolysaccharide cholinephosphotransferase: SpiGrapes_1570.
  di-trans,poly-cis-Undecaprenyl diphosphate => di-trans,poly-cis-Undecaprenyl phosphate. di-trans,poly-cis-Undecaprenyl diphosphate + H2O <=> di-trans,poly-cis-Undecaprenyl phosphate + Orthophosphate (R05627, EC 3.6.1.27). Catalysed by undecaprenyl-diphosphatase: SpiGrapes_3206.
  CDP-glycerol + 4-O-[(2R)-1-Glycerophospho]-N-acetyl-beta-D-mannosaminyl-(1->4)-N-acetyl-alpha-D-glucosaminyl-diphospho-ditrans,octacis-undecaprenol => PolyGroP-WTA. n CDP-glycerol + 4-O-[(2R)-1-Glycerophospho]-N-acetyl-beta-D-mannosaminyl-(1->4)-N-acetyl-alpha-D-glucosaminyl-diphospho-ditrans,octacis-undecaprenol <=> n CMP + PolyGroP-WTA (R12861, EC 2.7.8.12). Catalysed by CDP-glycerol glycerophosphotransferase: SpiGrapes_1564, SpiGrapes_1579.
  UDP-2-acetamido-4-dehydro-2,6-dideoxyglucose => UDP-AATGal. UDP-2-acetamido-4-dehydro-2,6-dideoxyglucose + L-Glutamate <=> UDP-AATGal + 2-Oxoglutarate (R12906, EC 2.6.1.-). Catalysed by UDP-4-amino-4,6-dideoxy-N-acetyl-beta-L-altrosamine / UDP-2-acetamido-4-dehydro-2,6-dideoxyglucose transaminase: SpiGrapes_1665.
  UDP-D-glucose + 1,2-Diacyl-sn-glycerol => beta-Glc-DAG. UDP-D-glucose + 1,2-Diacyl-sn-glycerol <=> UDP + beta-Glc-DAG (R12898, EC 2.4.1.315). Catalysed by processive 1,2-diacylglycerol beta-glucosyltransferase: SpiGrapes_1080.
  UDP-D-glucose + beta-Glc-DAG => Glc2-DAG. UDP-D-glucose + beta-Glc-DAG <=> UDP + Glc2-DAG (R12899, EC 2.4.1.315). Catalysed by processive 1,2-diacylglycerol beta-glucosyltransferase: SpiGrapes_1080.
  UDP-D-glucose + 1,2-Diacyl-sn-glycerol => alpha-Glc-DAG. UDP-D-glucose + 1,2-Diacyl-sn-glycerol <=> UDP + alpha-Glc-DAG (R12902, EC 2.4.1.337). Catalysed by 1,2-diacylglycerol 3-alpha-glucosyltransferase: SpiGrapes_0163, SpiGrapes_0367, SpiGrapes_0753, SpiGrapes_1078, SpiGrapes_2889.
